Organism: Allorhizobium ampelinum S4, genome GCF_000016285.1 (Alphaproteobacteria); 14 of 16 orthologous groups of one pathway present.

- GltA, Citrate synthase (COG0372; EC 2.3.3.16): AVI_RS10085 (WP_015916260.1, 429 aa)
  oxaloacetate + acetyl-CoA + H2O = citrate + CoA + H(+)
- AcnA, Aconitase A (COG1048; EC 4.2.1.3): AVI_RS16550 (WP_015917443.1, 897 aa)
  citrate = D-threo-isocitrate
- Icd, Isocitrate dehydrogenase (COG0538; EC 1.1.1.42): AVI_RS07475 (WP_015915793.1, 404 aa)
  D-threo-isocitrate + NADP(+) = 2-oxoglutarate + CO2 + NADPH
- LeuB, Isocitrate dehydrogenase (COG0473; EC 1.1.1.42): AVI_RS17245 (WP_015917575.1, 370 aa), AVI_RS23895 (WP_012650536.1, 362 aa)
  D-threo-isocitrate + NADP(+) = 2-oxoglutarate + CO2 + NADPH
- SucA, 2-oxoglutarate dehydrogenase complex, dehydrogenase (E1) component (COG0567; EC 1.2.4.2): AVI_RS16300 (WP_015917394.1, 998 aa)
  N(6)-[(R)-lipoyl]-L-lysyl-[protein] + 2-oxoglutarate + H(+) = N(6)-[(R)-S(8)-succinyldihydrolipoyl]-L-lysyl-[protein] + CO2
- SucD, Succinyl-CoA synthetase, alpha subunit (COG0074; EC 6.2.1.5): AVI_RS16305 (WP_015917395.1, 300 aa)
  succinate + ATP + CoA = succinyl-CoA + ADP + phosphate
- SucC, Succinyl-CoA synthetase, beta subunit (COG0045; EC 6.2.1.5): AVI_RS16315 (WP_015917397.1, 398 aa)
  succinate + ATP + CoA = succinyl-CoA + ADP + phosphate
- SdhA, Succinate dehydrogenase, flavoprotein subunit (COG1053; EC 1.3.5.1): AVI_RS16340 (WP_015917402.1, 618 aa)
  a quinone + succinate = fumarate + a quinol
- SdhB/FrdB, Succinate dehydrogenase, Fe-S protein subunit (COG0479; EC 1.3.5.1): AVI_RS16335 (WP_015917401.1, 259 aa), AVI_RS25600 (WP_012649085.1, 98 aa)
  a quinone + succinate = fumarate + a quinol
- TtdA, Fumarate hydratase class I, N-terminal domain (COG1951; EC 4.2.1.2): AVI_RS08115 (WP_015915902.1, 534 aa)
  (S)-malate = fumarate + H2O
- FumA, Fumarate hydratase class I, C-terminal domain (COG1838; EC 4.2.1.2): AVI_RS08115 (WP_015915902.1, 534 aa)
  (S)-malate = fumarate + H2O
- FumC, Fumarase hydratase, class II (COG0114; EC 4.2.1.2): AVI_RS08120 (WP_015915903.1, 463 aa)
  (S)-malate = fumarate + H2O
- Mdh, Malate dehydrogenase (COG0039; EC 1.1.1.37): AVI_RS16225 (WP_015917379.1, 310 aa), AVI_RS16320 (WP_015917398.1, 320 aa)
  (S)-malate + NAD(+) = oxaloacetate + NADH + H(+)
- AllD, Malate dehydrogenase (COG2055; EC 1.1.1.37): AVI_RS25740 (WP_015918201.1, 349 aa)
  (S)-malate + NAD(+) = oxaloacetate + NADH + H(+)
Not found in this genome: AcnB (COG1049), IcdM (COG2838)

Pathway or system: TCA cycle.
